# Valine, leucine and isoleucine biosynthesis - Budorcas taxicolor (takin)
KEGG pathway btax00290
Organism: Budorcas taxicolor (takin) (Eukaryotes > Animals > Mammals > Artiodactyla)
Projected from a reference pathway through KEGG orthologs, so not all of it need apply to this organism.
Class: Metabolism > Amino acid metabolism

Reactions
- 3-Methyl-2-oxobutanoic acid => L-Valine. L-Valine + 2-Oxoglutarate <=> 3-Methyl-2-oxobutanoic acid + L-Glutamate (R01214, EC 2.6.1.42). Catalysed by branched-chain amino acid aminotransferase: BCAT1 (128048217), BCAT2 (128062886).
- (S)-3-Methyl-2-oxopentanoic acid => L-Isoleucine. L-Isoleucine + 2-Oxoglutarate <=> (S)-3-Methyl-2-oxopentanoic acid + L-Glutamate (R02199, EC 2.6.1.42). Catalysed by branched-chain amino acid aminotransferase: BCAT1, BCAT2.
- L-Threonine => 2-Oxobutanoate. L-Threonine <=> 2-Oxobutanoate + Ammonia (R00996, EC 4.3.1.19). Catalysed by L-serine/L-threonine ammonia-lyase: SDS (128062365), SDSL (128062468).
- L-Leucine <=> 4-Methyl-2-oxopentanoate. L-Leucine + 2-Oxoglutarate <=> 4-Methyl-2-oxopentanoate + L-Glutamate (R01090, EC 2.6.1.42). Catalysed by branched-chain amino acid aminotransferase: BCAT1, BCAT2.
